Organism: Hymenobacter aquaticus. Proteins placed by automatic annotation (unreviewed entries).

Sub-pathway: N-formimidoyl-L-glutamate from L-histidine
Step 1 of 3: histidine ammonia-lyase (EC 4.3.1.3). Genes: hutH (E5K00_06165, A0A4Z0Q420)
  L-histidine = trans-urocanate + NH4(+) [RHEA:21232]
Step 2 of 3: urocanate hydratase (EC 4.2.1.49). Genes: hutU (E5K00_07540, A0A4Z0Q7Q4)
  4-imidazolone-5-propanoate = trans-urocanate + H2O [RHEA:13101]
Step 3 of 3: imidazolonepropionase (EC 3.5.2.7). Genes: hutI (E5K00_07400, A0A4Z0Q6E4)
  4-imidazolone-5-propanoate + H2O = N-formimidoyl-L-glutamate [RHEA:23660]

Pathway: L-histidine degradation into L-glutamate (amino-acid degradation) in Hymenobacter aquaticus.
